16S rRNA modification in Chlorobaculum tepidum TLS

Genome GCF_000006985.1 (Chlorobiota); 11 of 16 orthologous groups present.

- RsmA, 16S rRNA A1518 and A1519 N6-dimethyltransferase RsmA/KsgA/DIM1 (COG0030; EC 2.1.1.182): AYT24_RS03755 (WP_010932484.1, 275 aa)
- RsmB, 16S rRNA C967 or C1407 C5-methylase, RsmB/RsmF family (COG0144; EC 2.1.1.176): AYT24_RS02825 (WP_010932290.1, 428 aa)
- RsmC, 16S rRNA G1207 or 23S rRNA G1835 methylase RsmC/RlmG (COG2813; EC 2.1.1.172;EC 2.1.1.174): AYT24_RS00140 (WP_010931722.1, 338 aa)
- RsmD, 16S rRNA G966 N2-methylase RsmD (COG0742; EC 2.1.1.171): AYT24_RS04430 (WP_010932644.1, 184 aa)
- RsmE, 16S rRNA U1498 N3-methylase RsmE (COG1385; EC 2.1.1.193): AYT24_RS09050 (WP_010933661.1, 248 aa)
- RsmG, 16S rRNA G527 N7-methylase RsmG (COG0357; EC 2.1.1.170): AYT24_RS09785 (WP_010933813.1, 217 aa)
- RmsH, 16S rRNA C1402 N4-methylase RsmH (COG0275; EC 2.1.1.199): AYT24_RS00210 (WP_010931736.1, 318 aa)
- RsmI, 16S rRNA C1402 (ribose-2'-O) methylase RsmI (COG0313; EC 2.1.1.198): AYT24_RS07430 (WP_010933310.1, 243 aa)
- RimM, 16S rRNA maturation factor RimM (COG0806): AYT24_RS05275 (WP_010932837.1, 167 aa)
- RsuA, 16S rRNA U516 or 23S rRNA U2605 pseudouridylate synthase RsuA (COG1187; EC 5.4.99.19): AYT24_RS02310 (WP_010932166.1, 247 aa)
- YbeY, 16S rRNA maturation RNase YbeY (COG0319): AYT24_RS06270 (WP_010933051.1, 137 aa)
Not found in this genome: IMP4 (COG2136), Nop10 (COG2260), Tsr3 (COG2042), GAR1 (COG3277), RlmE (COG0293)
